# Caprolactam degradation - Pectobacterium punjabense
KEGG pathway ppuj00930
Organism: Pectobacterium punjabense (Prokaryotes > Bacteria > Enterobacteria > Pectobacterium)
The steps and any description are KEGG's general ones. This genome's genes are matched to them by orthology.
Class: Metabolism > Xenobiotics biodegradation and metabolism

Reactions
  epsilon-Caprolactone => 6-Hydroxyhexanoic acid. epsilon-Caprolactone + H2O <=> 6-Hydroxyhexanoic acid (R03751, EC 3.1.1.17). Catalysed by gluconolactonase: E2566_18660.
  5-Carboxy-2-pentenoyl-CoA => (3S)-3-Hydroxyadipyl-CoA. 5-Carboxy-2-pentenoyl-CoA + H2O <=> (3S)-3-Hydroxyadipyl-CoA (R06942, EC 4.2.1.17). Catalysed by 3-hydroxyacyl-CoA dehydrogenase / enoyl-CoA hydratase / 3-hydroxybutyryl-CoA epimerase: fadJ (E2566_14730); 3-hydroxyacyl-CoA dehydrogenase / enoyl-CoA hydratase / 3-hydroxybutyryl-CoA epimerase / enoyl-CoA isomerase: fadB (E2566_01135).
  (3S)-3-Hydroxyadipyl-CoA => 3-Oxoadipyl-CoA. (3S)-3-Hydroxyadipyl-CoA + NAD+ <=> 3-Oxoadipyl-CoA + NADH + H+ (R06941, EC 1.1.1.35). Catalysed by 3-hydroxyacyl-CoA dehydrogenase / enoyl-CoA hydratase / 3-hydroxybutyryl-CoA epimerase: fadJ; 3-hydroxyacyl-CoA dehydrogenase / enoyl-CoA hydratase / 3-hydroxybutyryl-CoA epimerase / enoyl-CoA isomerase: fadB.
